Leukotriene-B(4) omega-hydroxylase 2 (Cytochrome P450 3A28, CYP3A28, UniProt P79102)

Organism: Bos taurus
EC: 1.14.14.1

Reactions catalysed
Arachidonic acid + NADPH + Oxygen => 20-Hydroxyeicosatetraenoic acid + NADP + Water

Function
Cytochromes P450 are a group of heme-thiolate monooxygenases. In liver microsomes, this enzyme is involved in an NADPH-dependent electron transport pathway. It oxidizes a variety of structurally unrelated compounds, including steroids, fatty acids, and xenobiotics.